Organism: Corynebacterium appendicis CIP 107643. Proteins placed by automatic annotation (unreviewed entries).

Sub-pathway: (S)-malate from isocitrate
Step 2 of 2: malate synthase (EC 2.3.3.9). Genes: glcB (SAMN05444817_101345, A0A1N7IQZ9)
  glyoxylate + acetyl-CoA + H2O = (S)-malate + CoA + H(+) [RHEA:18181]

Pathway: glyoxylate cycle (carbohydrate metabolism) in Corynebacterium appendicis CIP 107643.
